A KEGG organism pathway
Organism: Spiroplasma monobiae (Prokaryotes > Bacteria > Mycoplasmatota > Spiroplasma)
Genes are placed on KEGG's reference pathway by orthology. The organism may not use every step.
Only part of this genome's gene assignments is listed here.

Reactions
  Enzyme N6-(dihydrolipoyl)lysine => Enzyme N6-(lipoyl)lysine. Enzyme N6-(dihydrolipoyl)lysine + NAD+ <=> Enzyme N6-(lipoyl)lysine + NADH + H+ (R07618, EC 1.8.1.4). Catalysed by dihydrolipoyl dehydrogenase: pdhD (SMONO_v1c01260).

This pathway is Valine, leucine and isoleucine degradation - Spiroplasma monobiae.
KEGG pathway smoo00280
Class: Metabolism > Amino acid metabolism
